CD300LD
Organism: Homo sapiens
Evidence: text mining, prediction, high-throughput screens or automatic expansion of pathway diagrams; not curated as such by hand
Identifier: Q6UXZ3
Protein name: CMRF35-like molecule 5

Text-mined or predicted regulation:
- Transcription factors without a cited paper, each regulates transcription of CD300LD: CEBPA, CTCF, ESR1, MITF [PAZAR, DoRothEA confidence D]

Intercellular roles and location: cell surface, plasma membrane, plasma membrane transmembrane, receptor, transmembrane, transmembrane predicted